EMBL GEMs Bradyrhizobium lablabi CCBAU 23086: TCA cycle
Organism: Bradyrhizobium lablabi CCBAU 23086
3 reactions and 6 genes.
The model file names no subsystems; reactions are grouped by the subsystem or pathway that their identifiers have in BiGG, VMH, KEGG or MetaCyc, so a group may be only a fragment of its pathway.

reaction | equation | compartment | EC | gene rule | PMID
PC: Pyruvate carboxylase | ATP + Bicarbonate + Pyruvate -> ADP + H+ + Oxaloacetate + Phosphate | cytosol | 6.4.1.1 | WP_057859274.1 or (WP_057856949.1 and WP_057857867.1) | -
PDHcr: Pyruvate dehydrogenase (dihydrolipoamide dehydrogenase) reversible | NAD+ + Dihydrolipoamide -> H+ + NADH + Lipoamide | cytosol | 1.8.1.4 | WP_057855977.1 or WP_057861749.1 | -
AKGDa: Oxoglutarate dehydrogenase (lipoamide) | 2-Oxoglutarate + H+ + Lipoamide <-> CO2 + S Succinyldihydrolipoamide | cytosol | 1.2.4.2 | WP_057861530.1 | -